RNA processing > ribonuclease activities > RNA-dependent RNase P complex > component RPP38/POP3
Zoysia japonica ssp. nagirizaki, MapMan bin assignment (PLAZA 5.0)

Identifier: 16.6.3.3
Parent bin: RNA processing > ribonuclease activities > RNA-dependent RNase P complex

Genes assigned to this bin (2):
- Zjn_sc00001.1.g02670.1.sm.mkhc
- Zjn_sc00044.1.g03100.1.sm.mkhc
